# Peptidoglycan biosynthesis - Lactococcus formosensis
KEGG pathway lfo00550
Organism: Lactococcus formosensis (Prokaryotes > Bacteria > Bacilli > Lactococcus)
Projected from a reference pathway through KEGG orthologs, so not all of it need apply to this organism.
Only part of this genome's gene assignments is listed here.
Class: Metabolism > Glycan biosynthesis and metabolism

Reactions:
* UDP-N-acetyl-alpha-D-glucosamine => UDP-N-acetyl-3-(1-carboxyvinyl)-D-glucosamine. Phosphoenolpyruvate + UDP-N-acetyl-alpha-D-glucosamine <=> UDP-N-acetyl-3-(1-carboxyvinyl)-D-glucosamine + Orthophosphate (R00660, EC 2.5.1.7). Catalysed by UDP-N-acetylglucosamine 1-carboxyvinyltransferase: murA (LMK00_01660), LMK00_10180.
* UDP-N-acetyl-3-(1-carboxyvinyl)-D-glucosamine => UDP-N-acetylmuramate. UDP-N-acetylmuramate + NAD+ <=> UDP-N-acetyl-3-(1-carboxyvinyl)-D-glucosamine + NADH + H+ (R03191, EC 1.3.1.98). Catalysed by UDP-N-acetylmuramate dehydrogenase: murB (LMK00_05175).
* UDP-N-acetylmuramate => UDP-N-acetylmuramoyl-L-alanine. ATP + UDP-N-acetylmuramate + L-Alanine <=> ADP + Orthophosphate + UDP-N-acetylmuramoyl-L-alanine (R03193, EC 6.3.2.8). Catalysed by UDP-N-acetylmuramate--alanine ligase: murC (LMK00_10125).
* UDP-N-acetylmuramoyl-L-alanine => UDP-N-acetylmuramoyl-L-alanyl-D-glutamate. ATP + UDP-N-acetylmuramoyl-L-alanine + D-Glutamate <=> ADP + Orthophosphate + UDP-N-acetylmuramoyl-L-alanyl-D-glutamate (R02783, EC 6.3.2.9). Catalysed by UDP-N-acetylmuramoylalanine--D-glutamate ligase: murD (LMK00_02180).
* UDP-N-acetylmuramoyl-L-alanyl-D-glutamate => UDP-N-acetylmuramoyl-L-alanyl-gamma-D-glutamyl-L-lysine. ATP + UDP-N-acetylmuramoyl-L-alanyl-D-glutamate + L-Lysine <=> ADP + Orthophosphate + UDP-N-acetylmuramoyl-L-alanyl-gamma-D-glutamyl-L-lysine (R02786, EC 6.3.2.7). Catalysed by UDP-N-acetylmuramoyl-L-alanyl-D-glutamate-L-lysine ligase: LMK00_01935.
* UDP-N-acetylmuramoyl-L-alanyl-gamma-D-glutamyl-L-lysine + D-Alanyl-D-alanine => UDPMurNAc(oyl-L-Ala-D-gamma-Glu-L-Lys-D-Ala-D-Ala). ATP + UDP-N-acetylmuramoyl-L-alanyl-gamma-D-glutamyl-L-lysine + D-Alanyl-D-alanine <=> ADP + Orthophosphate + UDPMurNAc(oyl-L-Ala-D-gamma-Glu-L-Lys-D-Ala-D-Ala) (R04573, EC 6.3.2.10). Catalysed by UDP-N-acetylmuramoyl-tripeptide--D-alanyl-D-alanine ligase: LMK00_01065.
* UDPMurNAc(oyl-L-Ala-D-gamma-Glu-L-Lys-D-Ala-D-Ala) + di-trans,poly-cis-Undecaprenyl phosphate => MurAc(oyl-L-Ala-D-gamma-Glu-L-Lys-D-Ala-D-Ala)-diphospho-undecaprenol. UDPMurNAc(oyl-L-Ala-D-gamma-Glu-L-Lys-D-Ala-D-Ala) + di-trans,poly-cis-Undecaprenyl phosphate <=> UMP + MurAc(oyl-L-Ala-D-gamma-Glu-L-Lys-D-Ala-D-Ala)-diphospho-undecaprenol (R05629, EC 2.7.8.13). Catalysed by phospho-N-acetylmuramoyl-pentapeptide-transferase: mraY (LMK00_02930).
* MurAc(oyl-L-Ala-D-gamma-Glu-L-Lys-D-Ala-D-Ala)-diphospho-undecaprenol => Undecaprenyl-diphospho-N-acetylmuramoyl-(N-acetylglucosamine)-L-alanyl-gamma-D-glutamyl-L-lysyl-D-alanyl-D-alanine. MurAc(oyl-L-Ala-D-gamma-Glu-L-Lys-D-Ala-D-Ala)-diphospho-undecaprenol + UDP-N-acetyl-alpha-D-glucosamine <=> Undecaprenyl-diphospho-N-acetylmuramoyl-(N-acetylglucosamine)-L-alanyl-gamma-D-glutamyl-L-lysyl-D-alanyl-D-alanine + UDP (R05662, EC 2.4.1.227). Catalysed by UDP-N-acetylglucosamine--N-acetylmuramyl-(pentapeptide) pyrophosphoryl-undecaprenol N-acetylglucosamine transferase: murG (LMK00_02185).
* Undecaprenyl-diphospho-N-acetylmuramoyl-(N-acetylglucosamine)-L-alanyl-gamma-D-glutamyl-L-lysyl-D-alanyl-D-alanine => Undecaprenyl-diphospho-N-acetylmuramoyl-(N-acetylglucosamine)-L-alanyl-D-isoglutaminyl-L-lysyl-D-alanyl-D-alanine. ATP + Undecaprenyl-diphospho-N-acetylmuramoyl-(N-acetylglucosamine)-L-alanyl-gamma-D-glutamyl-L-lysyl-D-alanyl-D-alanine + Ammonia <=> ADP + Orthophosphate + Undecaprenyl-diphospho-N-acetylmuramoyl-(N-acetylglucosamine)-L-alanyl-D-isoglutaminyl-L-lysyl-D-alanyl-D-alanine (R05030, EC 6.3.5.13). Catalysed by lipid II isoglutaminyl synthase (glutamine-hydrolysing): LMK00_04975; lipid II isoglutaminyl synthase (glutamine-hydrolysing): LMK00_04980.
* Undecaprenyl-diphospho-N-acetylmuramoyl-(N-acetylglucosamine)-L-alanyl-gamma-D-glutamyl-L-lysyl-D-alanyl-D-alanine => Undecaprenyl-diphospho-N-acetylmuramoyl-(N-acetylglucosamine)-L-alanyl-gamma-D-glutamyl-L-lysyl-(L-alanyl)-D-alanyl-D-alanine. L-Alanyl-tRNA + Undecaprenyl-diphospho-N-acetylmuramoyl-(N-acetylglucosamine)-L-alanyl-gamma-D-glutamyl-L-lysyl-D-alanyl-D-alanine <=> tRNA(Ala) + Undecaprenyl-diphospho-N-acetylmuramoyl-(N-acetylglucosamine)-L-alanyl-gamma-D-glutamyl-L-lysyl-(L-alanyl)-D-alanyl-D-alanine (R08779, EC 2.3.2.10). Catalysed by serine/alanine adding enzyme: LMK00_02910.
* UDP-N-acetylmuramoyl-L-alanyl-gamma-D-glutamyl-meso-2,6-diaminopimelate + D-Alanyl-D-alanine => UDP-N-acetylmuramoyl-L-alanyl-D-glutamyl-6-carboxy-L-lysyl-D-alanyl-D-alanine. ATP + UDP-N-acetylmuramoyl-L-alanyl-gamma-D-glutamyl-meso-2,6-diaminopimelate + D-Alanyl-D-alanine <=> ADP + Orthophosphate + UDP-N-acetylmuramoyl-L-alanyl-D-glutamyl-6-carboxy-L-lysyl-D-alanyl-D-alanine (R04617, EC 6.3.2.10). Catalysed by UDP-N-acetylmuramoyl-tripeptide--D-alanyl-D-alanine ligase: LMK00_01065.
* UDP-N-acetylmuramoyl-L-alanyl-D-glutamyl-6-carboxy-L-lysyl-D-alanyl-D-alanine + di-trans,poly-cis-Undecaprenyl phosphate => Undecaprenyl-diphospho-N-acetylmuramoyl-L-alanyl-D-glutamyl-meso-2,6-diaminopimeloyl-D-alanyl-D-alanine. UDP-N-acetylmuramoyl-L-alanyl-D-glutamyl-6-carboxy-L-lysyl-D-alanyl-D-alanine + di-trans,poly-cis-Undecaprenyl phosphate <=> UMP + Undecaprenyl-diphospho-N-acetylmuramoyl-L-alanyl-D-glutamyl-meso-2,6-diaminopimeloyl-D-alanyl-D-alanine (R05630, EC 2.7.8.13). Catalysed by phospho-N-acetylmuramoyl-pentapeptide-transferase: mraY.
* Undecaprenyl-diphospho-N-acetylmuramoyl-L-alanyl-D-glutamyl-meso-2,6-diaminopimeloyl-D-alanyl-D-alanine => Undecaprenyl-diphospho-N-acetylmuramoyl-(N-acetylglucosamine)-L-alanyl-D-glutamyl-meso-2,6-diaminopimeloyl-D-alanyl-D-alanine. Undecaprenyl-diphospho-N-acetylmuramoyl-L-alanyl-D-glutamyl-meso-2,6-diaminopimeloyl-D-alanyl-D-alanine + UDP-N-acetyl-alpha-D-glucosamine <=> Undecaprenyl-diphospho-N-acetylmuramoyl-(N-acetylglucosamine)-L-alanyl-D-glutamyl-meso-2,6-diaminopimeloyl-D-alanyl-D-alanine + UDP (R05032, EC 2.4.1.227). Catalysed by UDP-N-acetylglucosamine--N-acetylmuramyl-(pentapeptide) pyrophosphoryl-undecaprenol N-acetylglucosamine transferase: murG.
* UDP-N-acetyl-3-(1-carboxyvinyl)-D-glucosamine => UDP-N-acetylmuramate. UDP-N-acetylmuramate + NADP+ <=> UDP-N-acetyl-3-(1-carboxyvinyl)-D-glucosamine + NADPH + H+ (R03192, EC 1.3.1.98). Catalysed by UDP-N-acetylmuramate dehydrogenase: murB.
* D-Alanine <=> D-Alanyl-D-alanine. ATP + 2 D-Alanine <=> ADP + Orthophosphate + D-Alanyl-D-alanine (R01150, EC 6.3.2.4). Catalysed by D-alanine-D-alanine ligase: LMK00_01055.
* di-trans,poly-cis-Undecaprenol => di-trans,poly-cis-Undecaprenyl phosphate. ATP + di-trans,poly-cis-Undecaprenol <=> ADP + di-trans,poly-cis-Undecaprenyl phosphate (R05626, EC 2.7.1.66). Catalysed by undecaprenol kinase: LMK00_04760.
* trans,trans-Farnesyl diphosphate => di-trans,poly-cis-Undecaprenyl diphosphate. trans,trans-Farnesyl diphosphate + 8 Isopentenyl diphosphate <=> di-trans,poly-cis-Undecaprenyl diphosphate + 8 Diphosphate (R06447, EC 2.5.1.31). Catalysed by undecaprenyl diphosphate synthase: LMK00_10695.
* di-trans,poly-cis-Undecaprenyl diphosphate => di-trans,poly-cis-Undecaprenyl phosphate. di-trans,poly-cis-Undecaprenyl diphosphate + H2O <=> di-trans,poly-cis-Undecaprenyl phosphate + Orthophosphate (R05627, EC 3.6.1.27). Catalysed by undecaprenyl-diphosphatase: LMK00_05775.

Other genes on the map:
* LMK00_01770: FtsW\/RodA\/SpoVE family cell cycle protein [K03588; EC 2.4.99.28]
* LMK00_01280: penicillin-binding protein [K03693]
* LMK00_01480: transglycosylase domain-containing protein [K05366; EC 2.4.99.28, 3.4.16.4]
* LMK00_01630: penicillin-binding protein [K05366; EC 2.4.99.28, 3.4.16.4]
* LMK00_03125: FtsW\/RodA\/SpoVE family cell cycle protein [K05837; EC 2.4.99.28]
* LMK00_11565: D-alanyl-D-alanine carboxypeptidase [K07258; EC 3.4.16.4]
* LMK00_02105: D-alanyl-D-alanine carboxypeptidase family protein [K07260; EC 3.4.17.14]
* LMK00_00685: PBP1A family penicillin-binding protein [K12555; EC 2.4.99.28, 3.4.16.4]
